# Araha.11126s0008 targets

Organism: Arabidopsis halleri
Source: PlantRegMap
Method: promoter scan with the factor's binding motif, no further support

Genes with the motif in their promoter (293):
Araha.3499s0006 Araha.4168s0017 Araha.1503s0001 Araha.2699s0001 Araha.18327s0005 Araha.0764s0011 Araha.27348s0004 Araha.33520s0003 Araha.2163s0008 Araha.6022s0015 Araha.1420s0007 Araha.13512s0002 Araha.2616s0002 Araha.7206s0011 Araha.14004s0001 Araha.11000s0001 Araha.4378s0004 Araha.38420s0001 Araha.6249s0007 Araha.4446s0005 Araha.2152s0045 Araha.8353s0001 Araha.46870s0001 Araha.23368s0003 Araha.0550s0004
Araha.5058s0001 Araha.2490s0014 Araha.22316s0003 Araha.13516s0005 Araha.34838s0002 Araha.39200s0008 Araha.5366s0013 Araha.1403s0014 Araha.43826s0004 Araha.16082s0001 Araha.2933s0007 Araha.13696s0001 Araha.3868s0012 Araha.15684s0004 Araha.1643s0001 Araha.14645s0001 Araha.3837s0010 Araha.55135s0001 Araha.5670s0002 Araha.25729s0001 Araha.7513s0013 Araha.1501s0003 Araha.6022s0006 Araha.1718s0002 Araha.1101s0003
Araha.27034s0001 Araha.9369s0004 Araha.17616s0006 Araha.3975s0013 Araha.36524s0001 Araha.13516s0004 Araha.11196s0005 Araha.22054s0001 Araha.0262s0008 Araha.4599s0002 Araha.20256s0002 Araha.43842s0001 Araha.13696s0005 Araha.47199s0001 Araha.1197s0004 Araha.4197s0017 Araha.24523s0001 Araha.11325s0006 Araha.1696s0005 Araha.0146s0004 Araha.9293s0010 Araha.31673s0011 Araha.7888s0003 Araha.14574s0005 Araha.36475s0001
Araha.3105s0018 Araha.68411s0002 Araha.12315s0001 Araha.7423s0004 Araha.30022s0009 Araha.5006s0027 Araha.52512s0005 Araha.16723s0002 Araha.14473s0005 Araha.7369s0002 Araha.4425s0016 Araha.7389s0011 Araha.16557s0001 Araha.27544s0006 Araha.25370s0002 Araha.18479s0017 Araha.3358s0010 Araha.22514s0005 Araha.54323s0001 Araha.9032s0004 Araha.0783s0006 Araha.23444s0007 Araha.22514s0004 Araha.24952s0003 Araha.21181s0002
Araha.18293s0004 Araha.5438s0009 Araha.17879s0005 Araha.13291s0002 Araha.24127s0002 Araha.3111s0013 Araha.27426s0003 Araha.11355s0005 Araha.2597s0017 Araha.12280s0002 Araha.1893s0001 Araha.15695s0005 Araha.2014s0001 Araha.10308s0002 Araha.0297s0004 Araha.43003s0004 Araha.23368s0006 Araha.6839s0004 Araha.13659s0002 Araha.14227s0003 Araha.4027s0013 Araha.16492s0001 Araha.19488s0002 Araha.2117s0005 Araha.18528s0006
Araha.3105s0047 Araha.7999s0004 Araha.12643s0002 Araha.18756s0009 Araha.4706s0007 Araha.9950s0004 Araha.6196s0003 Araha.8590s0001 Araha.2506s0014 Araha.39763s0001 Araha.19845s0011 Araha.28833s0001 Araha.4996s0013 Araha.12103s0001 Araha.33985s0003 Araha.59529s0001 Araha.1832s0006 Araha.10004s0003 Araha.9897s0002 Araha.17370s0002 Araha.4168s0018 Araha.10817s0008 Araha.10415s0018 Araha.14007s0009 Araha.42008s0001
Araha.0070s0004 Araha.27788s0001 Araha.9585s0004 Araha.11756s0335 Araha.40600s0001 Araha.0425s0014 Araha.1806s0005 Araha.26377s0003 Araha.61505s0001 Araha.1448s0019 Araha.6859s0003 Araha.19964s0001 Araha.17222s0001 Araha.40584s0002 Araha.1412s0005 Araha.35580s0003 Araha.28944s0006 Araha.26185s0003 Araha.25874s0004 Araha.4260s0007 Araha.1435s0005 Araha.6343s0010 Araha.6174s0032 Araha.39991s0006 Araha.4847s0002
Araha.14295s0001 Araha.13291s0001 Araha.12988s0007 Araha.10482s0001 Araha.3597s0002 Araha.23330s0005 Araha.0395s0011 Araha.26347s0002 Araha.5499s0002 Araha.0092s0001 Araha.0838s0007 Araha.7166s0004 Araha.9010s0002 Araha.10294s0025 Araha.7747s0009 Araha.13820s0001 Araha.39200s0002 Araha.25535s0001 Araha.21384s0001 Araha.25486s0004 Araha.29902s0002 Araha.38043s0002 Araha.2258s0012 Araha.36362s0004 Araha.5682s0002
Araha.6257s0005 Araha.1610s0010 Araha.1130s0002 Araha.23330s0004 Araha.43190s0001 Araha.13266s0004 Araha.6938s0003 Araha.40503s0001 Araha.15678s0001 Araha.56668s0003 Araha.4262s0013 Araha.24788s0002 Araha.18459s0020 Araha.20874s0002 Araha.2214s0006 Araha.4822s0008 Araha.12732s0004 Araha.6257s0004 Araha.0602s0015 Araha.21986s0004 Araha.0295s0002 Araha.13696s0006 Araha.17785s0001 Araha.12285s0001 Araha.10861s0001
Araha.35708s0001 Araha.10817s0003 Araha.44283s0001 Araha.66571s0002 Araha.11756s0209 Araha.0838s0006 Araha.5052s0033 Araha.6249s0006 Araha.12113s0002 Araha.18846s0008 Araha.3212s0004 Araha.8060s0004 Araha.19964s0002 Araha.2716s0006 Araha.3287s0020 Araha.7904s0010 Araha.6839s0005 Araha.40568s0003 Araha.35673s0005 Araha.17879s0006 Araha.9140s0004 Araha.16221s0001 Araha.5777s0006 Araha.5000s0002 Araha.4538s0002
Araha.21185s0007 Araha.49879s0011 Araha.1153s0006 Araha.16118s0006 Araha.3403s0002 Araha.25145s0002 Araha.4820s0015 Araha.23435s0004 Araha.11664s0006 Araha.1196s0005 Araha.48579s0002 Araha.19287s0001 Araha.6740s0021 Araha.1610s0009 Araha.1612s0004 Araha.3556s0003 Araha.16461s0002 Araha.10723s0008 Araha.11756s0210 Araha.16649s0002 Araha.14574s0004 Araha.8689s0017 Araha.24814s0002 Araha.1483s0004 Araha.2813s0002
Araha.11658s0008 Araha.10586s0003 Araha.8004s0002 Araha.26377s0002 Araha.1407s0027 Araha.2152s0013 Araha.45182s0002 Araha.50753s0006 Araha.4599s0001 Araha.4425s0013 Araha.5533s0001 Araha.3287s0021 Araha.55135s0002 Araha.1407s0028 Araha.15313s0001 Araha.8703s0006 Araha.10136s0008 Araha.2210s0002
